Nonribosomal peptide structures - Haloferax mediterranei
KEGG pathway hme01054
Organism: Haloferax mediterranei (Prokaryotes > Archaea > Methanobacteriota > Haloferax)
Genes are placed on KEGG's reference pathway by orthology. The organism may not use every step.
Class: Metabolism > Metabolism of terpenoids and polyketides

## Genes
* racX (HFX_5011): aspartate racemase [K01779; EC 5.1.1.13]
